One carbon pool by folate in Glycine max
Subsystem of Path2Models BMID000000141055, a genome-scale metabolic model of Glycine max. It holds 22 reactions and 33 genes.
The model assigns no subsystems; reactions are grouped by the KEGG pathway of their KEGG reaction, so a group may be only a fragment of its pathway. Arrows are two-way because the pipeline did not curate directions.

1. 5,10-Methylenetetrahydrofolate:dUMP C-methyltransferase, EC 2.1.1.45
   (6R)-5,10-methylenetetrahydrofolate + dUMP <-> dTMP + dihydrofolate(2-)  (intracellular)
   Genes: LOC100786311 or LOC100786329 or LOC100788658 or DHFR-TS
   KEGG R02101

2. 5,6,7,8-tetrahydrofolate:NAD+ oxidoreductase, EC 1.5.1.3
   H(+) + NADH(2-) + dihydrofolate(2-) <-> (6S)-5,6,7,8-tetrahydrofolate + NAD(+)  (intracellular)
   Genes: LOC100786311 or LOC100786329 or LOC100788658 or DHFR-TS
   KEGG R00936

3. dihydrofolate:NAD+ oxidoreductase, EC 1.5.1.3
   H(+) + NADH(2-) + folate <-> dihydrofolate(2-) + NAD(+)  (intracellular)
   Genes: LOC100786311 or LOC100786329 or LOC100788658 or DHFR-TS
   KEGG R02235

4. 5,6,7,8-tetrahydrofolate:NADP+ oxidoreductase, EC 1.5.1.3
   H(+) + dihydrofolate(2-) + NADPH <-> NADP(+) + (6S)-5,6,7,8-tetrahydrofolate  (intracellular)
   Genes: LOC100786311 or LOC100786329 or LOC100788658 or DHFR-TS
   KEGG R00939

5. dihydrofolate:NADP+ oxidoreductase, EC 1.5.1.3
   H(+) + NADPH + folate <-> dihydrofolate(2-) + NADP(+)  (intracellular)
   Genes: LOC100786311 or LOC100786329 or LOC100788658 or DHFR-TS
   KEGG R02236

6. 5-methyltetrahydrofolate:NADP+ oxidoreductase, EC 1.5.1.20, 1.7.99.5
   H(+) + (6R)-5,10-methylenetetrahydrofolate + NADPH <-> 5-methyltetrahydrofolate(2-) + NADP(+)  (intracellular)
   Genes: LOC100782073 or LOC100797489
   KEGG R01224

7. 5-methyltetrahydrofolate:NAD+ oxidoreductase, EC 1.5.1.20
   H(+) + NADH(2-) + (6R)-5,10-methylenetetrahydrofolate <-> 5-methyltetrahydrofolate(2-) + NAD(+)  (intracellular)
   Genes: LOC100782073 or LOC100797489
   KEGG R07168

8. 5-Methyltetrahydrofolate:L-homocysteine S-methyltransferase, EC 2.1.1.13, 2.1.1.14
   L-methionine zwitterion + (6S)-5,6,7,8-tetrahydrofolate <-> homocysteine zwitterion + 5-methyltetrahydrofolate(2-)  (intracellular)
   Genes: LOC100776541 or LOC100779947 or LOC100790567 or LOC100802039 or LOC100811127 or LOC100812265 or LOC547643
   KEGG R00946

9. 5-methyltetrahydrofolate:ferredoxin oxidoreductase, EC 1.5.7.1
   2 H(+) + 2 reduced ferredoxin + (6R)-5,10-methylenetetrahydrofolate <-> 2 oxidized ferredoxin + 5-methyltetrahydrofolate(2-)  (intracellular)
   Genes: LOC100782073 or LOC100797489
   KEGG R01217

10. 5,6,7,8-tetrahydrofolate:NAD+ oxidoreductase, EC 1.5.1.3
   2 H(+) + 2 NADH(2-) + folate <-> (6S)-5,6,7,8-tetrahydrofolate + 2 NAD(+)  (intracellular)
   Genes: LOC100786311 or LOC100786329 or LOC100788658 or DHFR-TS
   KEGG R00937

11. 10-Formyltetrahydrofolate:5'-phosphoribosylglycinamide formyltransferase, EC 2.1.2.2
   H(+) + N(2)-formyl-N(1)-(5-phospho-D-ribosyl)glycinamide(2-) + (6S)-5,6,7,8-tetrahydrofolate <-> 10-formyltetrahydrofolate(2-) + N(1)-(5-phospho-D-ribosyl)glycinamide(1-)  (intracellular)
   Genes: LOC100784486 or PUR3 or LOC100780260 or LOC100780790 or LOC100806844
   KEGG R04325

12. 10-Formyltetrahydrofolate:5'-phosphoribosyl-5-amino-4-imidazolecarboxamide formyltransferase, EC 2.1.2.3
   10-formyltetrahydrofolate(2-) + 5-amino-1-(5-phospho-D-ribosyl)imidazole-4-carboxamide(2-) <-> 5-formamido-1-(5-phospho-D-ribosyl)imidazole-4-carboxamide(2-) + (6S)-5,6,7,8-tetrahydrofolate  (intracellular)
   Genes: LOC100780260 or LOC100780790 or LOC100784486 or LOC100806844 or PUR3
   KEGG R04560

13. 5,10-Methylenetetrahydrofolate:glycine hydroxymethyltransferase, EC 2.1.2.1
   (6R)-5,10-methylenetetrahydrofolate + H2O + glycine <-> L-serine + (6S)-5,6,7,8-tetrahydrofolate  (intracellular)
   Genes: SHMT or LOC100305381 or LOC100499635 or LOC100810926 or LOC100812952 or LOC100816213 or LOC100778188 or LOC100800509 or LOC100804288 or LOC100809241
   KEGG R00945

14. S-aminomethyldihydrolipoylprotein:(6S)-tetrahydrofolate aminomethyltransferase (ammonia-forming), EC 2.1.2.10
   NH4(+) + dihydrolipoylprotein + (6R)-5,10-methylenetetrahydrofolate <-> (6S)-5,6,7,8-tetrahydrofolate + S(8)-aminomethyldihydrolipoylprotein  (intracellular)
   Genes: LOC100778188 or LOC100800509 or LOC100804288 or LOC100809241 or SHMT or LOC100305381 or LOC100499635 or LOC100810926 or LOC100812952 or LOC100816213
   KEGG R04125

15. 10-Formyltetrahydrofolate amidohydrolase, EC 3.5.1.10
   H2O + 10-formyltetrahydrofolate(2-) <-> H(+) + formate + (6S)-5,6,7,8-tetrahydrofolate  (intracellular)
   Genes: LOC100780134 or LOC100809779
   KEGG R00944

16. Formate:tetrahydrofolate ligase (ADP-forming), EC 3.5.4.9, 6.3.4.3
   ATP + formate + (6S)-5,6,7,8-tetrahydrofolate <-> 10-formyltetrahydrofolate(2-) + ADP + phosphate  (intracellular)
   Genes: LOC100806844 or LOC100780260 or LOC100780790 or LOC100784486 or PUR3
   KEGG R00943

17. 10-Formyltetrahydrofolate:L-methionyl-tRNA N-formyltransferase, EC 2.1.2.9
   (6S)-5,6,7,8-tetrahydrofolate + N-formylmethionyl-tRNA(fMet) <-> 10-formyltetrahydrofolate(2-) + Met-tRNA(Met)  (intracellular)
   Genes: LOC100798000
   KEGG R03940

18. R04326, EC 2.1.2.2
   H2O + N(1)-(5-phospho-D-ribosyl)glycinamide(1-) + (6R)-5,10-methenyltetrahydrofolate <-> 2 H(+) + N(2)-formyl-N(1)-(5-phospho-D-ribosyl)glycinamide(2-) + (6S)-5,6,7,8-tetrahydrofolate  (intracellular)
   Genes: LOC100784486 or PUR3
   KEGG R04326

19. 5,6,7,8-tetrahydrofolate:NADP+ oxidoreductase, EC 1.5.1.3
   2 H(+) + 2 NADPH + folate <-> 2 NADP(+) + (6S)-5,6,7,8-tetrahydrofolate  (intracellular)
   Genes: LOC100786311 or LOC100786329 or LOC100788658 or DHFR-TS
   KEGG R00940

20. 5,10-Methylenetetrahydrofolate:D-alanine 2-hydroxymethyltransferase, EC 2.1.2.7
   D-alanine zwitterion + (6R)-5,10-methylenetetrahydrofolate + H2O <-> 2-methylserine zwitterion + (6S)-5,6,7,8-tetrahydrofolate  (intracellular)
   Genes: SHMT or LOC100305381 or LOC100499635 or LOC100778188 or LOC100800509 or LOC100804288 or LOC100809241 or LOC100810926 or LOC100812952 or LOC100816213
   KEGG R01225

21. 5-Formyltetrahydrofolate cyclo-ligase (ADP-forming), EC 6.3.3.2
   H(+) + ATP + 5-Formyltetrahydrofolate <-> H(+) + (6R)-5,10-methenyltetrahydrofolate + ADP + phosphate  (intracellular)
   Genes: LOC100527426 or LOC100777775
   KEGG R02301

22. S-Aminomethyldihydrolipoylprotein:(6S)-tetrahydrofolate aminomethyltransferase (ammonia-forming), EC 2.1.2.10
   H2O + (6R)-5,10-methenyltetrahydrofolate <-> H(+) + 5-Formyltetrahydrofolate  (intracellular)
   Genes: LOC100778188 or LOC100800509 or LOC100804288 or LOC100809241
   KEGG R02300

Genes: LOC100784486, PUR3, LOC100780260, LOC100780790, LOC100806844, LOC100786311, LOC100786329, LOC100788658, DHFR-TS, SHMT, LOC100305381, LOC100499635, LOC100810926, LOC100812952, LOC100816213, LOC100778188, LOC100800509, LOC100804288, LOC100809241, LOC100780134, LOC100809779, LOC100782073, LOC100797489, LOC100527426, LOC100777775, LOC100798000, LOC100776541, LOC100779947, LOC100790567, LOC100802039, LOC100811127, LOC100812265, LOC547643